Coenzyme metabolism > tetrapyrrol biosynthesis > protoporphyrin IX formation > coproporphyrinogen III oxidase activities
Micromonas commoda, MapMan bin assignment (PLAZA 5.0)

Identifier: 7.12.4.2
Parent bin: Coenzyme metabolism > tetrapyrrol biosynthesis > protoporphyrin IX formation
Child terms with annotated genes: Coenzyme metabolism > tetrapyrrol biosynthesis > protoporphyrin IX formation > coproporphyrinogen III oxidase activities > oxygen-dependent coproporphyrinogen III oxidase (HemF) (2)

Coenzyme metabolism > tetrapyrrol biosynthesis > protoporphyrin IX formation > coproporphyrinogen III oxidase activities > oxygen-dependent coproporphyrinogen III oxidase (HemF) (2):
MCO07G306 MCO09G037
